Solute transport > carrier-mediated transport > MFS superfamily > SP family > inositol transporter (INT)
Magnolia biondii, MapMan bin assignment (PLAZA 5.0)

Identifier: 24.2.2.1.3
Parent bin: Solute transport > carrier-mediated transport > MFS superfamily > SP family

Genes assigned to this bin (3):
- MBI11_g35020_MAGBIO
- MBI11_g35021_MAGBIO
- MBI14_g35403_MAGBIO
